A KEGG organism pathway
Organism: Myotis lucifugus (little brown bat) (Eukaryotes > Animals > Mammals > Chiroptera)
Genes are placed on KEGG's reference pathway by orthology. The organism may not use every step.

## Interactions and regulation (reference wiring, genes placed by orthology)
- L-Adrenaline activates ADRB2/ADRB3.
- ADRB2/ADRB3 activates GNAS/102433989 [GNAS].
- GNAS/102433989 [GNAS] activates ADCY5/ADCY6.
- ADCY5/ADCY6 activates 3',5'-Cyclic AMP.
- 3',5'-Cyclic AMP activates PRKACA/PRKACB.
- PRKACA/PRKACB activates CREB1 and KCNMA1.
- L-Noradrenaline activates ADRB2/ADRB3.
- Prostaglandin E2 activates PTGER2/PTGER4.
- PTGER2/PTGER4 activates GNAS/102433989 [GNAS].
- Adenosine activates ADORA1/111824436 [ADORA1].
- ADORA1/111824436 [ADORA1] activates GNAI2/GNAI3/102429580 [GNAI].
- GNAI2/GNAI3/102429580 [GNAI] inhibits ADCY5/ADCY6.
- ADCYAP1 activates ADCYAP1R1.
- ADCYAP1R1 activates GNAS/102433989 [GNAS].
- AQP1 indirectly activates PTGER2/PTGER4.
- Calcium cation inhibits ADCY5/ADCY6.
- EDN1/EDN2/EDN3 activates EDNRA.
- EDNRA activates GNAQ.
- EDNRA inhibits KCNJ2.
- GNAQ activates PLCB1 group (PLCB1, PLCB2, PLCB3, PLCB4, 102432706 [PLCB]).
- PLCB1 group activates D-myo-Inositol 1,4,5-trisphosphate.
- D-myo-Inositol 1,4,5-trisphosphate activates ITPR2/ITPR3.
- AGTR1 activates Angiotensin II.
- AGTR1 activates GNAQ.
- Calcium cation activates PDE1A/PDE1C/PDE1B and CALML4 group (CALML4, CALM2, CALM1, 102417912 [CALM], 102419493 [CALM], 102419808 [CALM], 102440407 [CALM], 102443136 [CALM]).
- CALML4 group activates PPP3CC group (PPP3CC, PPP3CA, PPP3CB, PPP3R1, PPP3R2).
- Nitric oxide activates GUCY1A1 group (GUCY1A1, GUCY1A2, GUCY1B1, 102428541 [GUCY1B]).
- GUCY1A1 group activates 3',5'-Cyclic GMP.
- 3',5'-Cyclic GMP inhibits PDE3A/PDE3B.
- 102439379 [NPPA]/102441292 [NPPA] activates NPR1.
- NPR1 activates 3',5'-Cyclic GMP.

## Genes
- ACE (102417726): angiotensin-converting enzyme isoform X2 [K01283; EC 3.4.15.1]
- CTSB (102423523): cathepsin B [K01363; EC 3.4.22.1]
- 102417912: calmodulin-A-like isoform X1 [K02183]
- 102419493: calmodulin-like protein 3 [K02183]
- 102419808: calmodulin-like protein 5 [K02183]
- CALML4 (102426645): LOW QUALITY PROTEIN: calmodulin-like protein 4 [K02183]
- CALM2 (102430787): calmodulin-2 isoform X1 [K02183]
- CALM1 (102434863): calmodulin-1 [K02183]
- 102440407: calmodulin-like [K02183]
- 102443136: calmodulin-like [K02183]
- ADRB2 (102437112): beta-2 adrenergic receptor [K04142]
- ADRB3 (102434895): LOW QUALITY PROTEIN: beta-3 adrenergic receptor [K04143]
- AGTR1 (102418550): type-1 angiotensin II receptor [K04166]
- EDNRA (102437634): endothelin-1 receptor [K04197]
- PTGER2 (102442700): prostaglandin E2 receptor EP2 subtype [K04259]
- PTGER4 (102437889): prostaglandin E2 receptor EP4 subtype [K04261]
- ADORA1 (102441590): adenosine receptor A1 [K04265]
- 111824436: adenosine receptor A1 [K04265]
- PRKACA (102417960): LOW QUALITY PROTEIN: cAMP-dependent protein kinase catalytic subunit alpha [K04345; EC 2.7.11.11]
- PRKACB (102437773): cAMP-dependent protein kinase catalytic subunit beta isoform X1 [K04345; EC 2.7.11.11]
- PPP3CC (102421207): serine/threonine-protein phosphatase 2B catalytic subunit gamma isoform isoform X1 [K04348; EC 3.1.3.16]
- PPP3CA (102434410): serine/threonine-protein phosphatase 2B catalytic subunit alpha isoform isoform X1 [K04348; EC 3.1.3.16]
- PPP3CB (102441003): serine/threonine-protein phosphatase 2B catalytic subunit beta isoform isoform X1 [K04348; EC 3.1.3.16]
- ADCYAP1R1 (102433145): pituitary adenylate cyclase-activating polypeptide type I receptor [K04587]
- GNAI2 (102427230): guanine nucleotide-binding protein G(i) subunit alpha-2 [K04630]
- 102429580: guanine nucleotide-binding protein G(i) subunit alpha-1 [K04630]
- GNAI3 (102431273): guanine nucleotide-binding protein G(k) subunit alpha [K04630]
- GNAS (102428502): guanine nucleotide-binding protein G(s) subunit alpha isoforms short isoform X11 [K04632]
- 102433989: neuroendocrine secretory protein 55-like [K04632]
- GNAQ (102424688): guanine nucleotide-binding protein G(q) subunit alpha [K04634]
- CACNA1C (102424719): voltage-dependent L-type calcium channel subunit alpha-1C isoform X1 [K04850]
- CACNA1D (102420982): LOW QUALITY PROTEIN: voltage-dependent L-type calcium channel subunit alpha-1D [K04851]
- CACNA1F (102434312): LOW QUALITY PROTEIN: voltage-dependent L-type calcium channel subunit alpha-1F [K04853]
- KCNMA1 (102422084): calcium-activated potassium channel subunit alpha-1 isoform X6 [K04936]
- ITPR2 (102422734): inositol 1,4,5-trisphosphate receptor type 2 isoform X1 [K04959]
- ITPR3 (102442861): LOW QUALITY PROTEIN: inositol 1,4,5-trisphosphate receptor type 3 [K04960]
- KCNJ2 (102425046): inward rectifier potassium channel 2 [K04996]
- 102427976: calcium-activated chloride channel regulator 1 [K05027]
- 102428295: calcium-activated chloride channel regulator 2 isoform X1 [K05028]
- 102432967: calcium-activated chloride channel regulator 1-like [K05030]
- CLCA4 (102433283): calcium-activated chloride channel regulator 4 [K05030]
- 102433592: calcium-activated chloride channel regulator 4 [K05030]
- EDN3 (102417464): endothelin-3 [K05227]
- ADCYAP1 (102441988): pituitary adenylate cyclase-activating polypeptide [K05262]
- PLCB1 (102429686): 1-phosphatidylinositol 4,5-bisphosphate phosphodiesterase beta-1 [K05858; EC 3.1.4.11]
- PLCB2 (102432440): LOW QUALITY PROTEIN: 1-phosphatidylinositol 4,5-bisphosphate phosphodiesterase beta-2 [K05858; EC 3.1.4.11]
- 102432706: 1-phosphatidylinositol 4,5-bisphosphate phosphodiesterase beta-1 [K05858; EC 3.1.4.11]
- PLCB3 (102438291): 1-phosphatidylinositol 4,5-bisphosphate phosphodiesterase beta-3 [K05858; EC 3.1.4.11]
- PLCB4 (102441813): 1-phosphatidylinositol 4,5-bisphosphate phosphodiesterase beta-4 isoform X2 [K05858; EC 3.1.4.11]
- CREB1 (102428529): cyclic AMP-responsive element-binding protein 1 isoform X1 [K05870]
- PPP3R1 (102428803): calcineurin subunit B type 1 [K06268]
- PPP3R2 (102430192): calcineurin subunit B type 2 [K06268]
- ADCY5 (102425254): LOW QUALITY PROTEIN: adenylate cyclase type 5 [K08045; EC 4.6.1.1]
- ADCY6 (102433159): LOW QUALITY PROTEIN: adenylate cyclase type 6 [K08046; EC 4.6.1.1]
- AGT (102429375): angiotensinogen [K09821]
- AQP1 (102435011): aquaporin-1 [K09864]
- GUCY1A1 (102417646): guanylate cyclase soluble subunit alpha-3 [K12318; EC 4.6.1.2]
- GUCY1A2 (102429123): guanylate cyclase soluble subunit alpha-2 [K12318; EC 4.6.1.2]
- 102428541: guanylate cyclase soluble subunit beta-2-like [K12319; EC 4.6.1.2]
- GUCY1B1 (102442918): guanylate cyclase soluble subunit beta-1 [K12319; EC 4.6.1.2]
- NPR1 (102439662): atrial natriuretic peptide receptor 1 [K12323; EC 4.6.1.2]
- 102439379: natriuretic peptides A-like [K12334]
- 102441292: natriuretic peptides A [K12334]
- PDE3B (102431150): cGMP-inhibited 3',5'-cyclic phosphodiesterase B [K13296; EC 3.1.4.17]
- PDE1A (102427182): calcium/calmodulin-dependent 3',5'-cyclic nucleotide phosphodiesterase 1A [K13755; EC 3.1.4.17]
- PDE1C (102431768): LOW QUALITY PROTEIN: calcium/calmodulin-dependent 3',5'-cyclic nucleotide phosphodiesterase 1C [K13755; EC 3.1.4.17]
- PDE1B (102439889): LOW QUALITY PROTEIN: calcium/calmodulin-dependent 3',5'-cyclic nucleotide phosphodiesterase 1B [K13755; EC 3.1.4.17]
- ORAI1 (102418943): LOW QUALITY PROTEIN: calcium release-activated calcium channel protein 1 [K16056]
- EDN1 (102429917): endothelin-1 [K16366]
- EDN2 (102431978): endothelin-2 [K16367]
- PDE3A (102442246): cGMP-inhibited 3',5'-cyclic phosphodiesterase A [K19021; EC 3.1.4.17]
- PRKG2 (102423140): cGMP-dependent protein kinase 2 isoform X1 [K19477; EC 2.7.11.12]

Name of this pathway: Renin secretion - Myotis lucifugus (little brown bat)
KEGG pathway mlf04924
Class: Organismal Systems > Endocrine system

The aspartyl-protease renin is the key regulator of the renin-angiotensin-aldosterone system, which is critically involved in extracellular fluid volume and blood pressure homeostasis of the body. Renin is synthesized, stored in, and released into circulation by the juxtaglomerular (JG) cells of the kidney. Secretion of renin from JG cells at the organ level is controlled by the four main mechanisms: the sympathetic nervous system, the local JG apparatus baroreflex, the macula densa mechanism, and several hormones acting locally within the JG apparatus. Renin secretion at the level of renal JG cells appears to be controlled mainly by classic second messengers, namely cAMP, cGMP, and free cytosolic calcium concentration. While cAMP generally stimulates renin release and the intracellular calcium concentration suppresses the exocytosis of renin, the effects of cGMP in the regulation of the renin system are more complex as it both may stimulate or inhibit renin release.
